S-adenosyl-L-methionine biosynthesis in Candidatus Kinetoplastidibacterium crithidiae TCC036E

Class: Amino-acid biosynthesis. Proteins placed by automatic annotation (unreviewed entries).

Sub-pathway: S-adenosyl-L-methionine from L-methionine
Step 1 of 1: methionine adenosyltransferase (EC 2.5.1.6). Genes: metK (CDEE_0125, M1LQT2)
  L-methionine + ATP + H2O = S-adenosyl-L-methionine + phosphate + diphosphate [RHEA:21080]
